Organism: Chlamydomonas reinhardtii
Source: MapMan bin assignment (MapMan 3, JGI v5.5)

Photosystem II (2):
CHLRE_06g273700v5, CHLRE_07g315150v5

Cytochrome b6/f (1):
- CHLRE_16g662150v5 (uncharacterized protein)

MapMan bin: protein > assembly and cofactor ligation;PS > lightreaction
Parent bin: protein > assembly and cofactor ligation;PS
Child terms with annotated genes: protein > assembly and cofactor ligation;PS > lightreaction > photosystem II (2); protein > assembly and cofactor ligation;PS > lightreaction > cytochrome b6/f (1)
